One subsystem of Flavobacterium_sp_S1_bc01_testmultiplegenomes (TheMEMOLab/SalmonMicrobialGenomeAtlas_SMGA), a genome-scale metabolic model of Flavobacterium sp. S1: 11 reactions and 11 genes.

- ATP + NAD+ → ADP + H+ + NADP+ in the cytosol. NAD Kinase (EC 2.7.1.23), encoded by Flavobacterium_sp._S1_bc01__testmultiplegenomes.RAST.CDS.1975.
- dTTP + NAD+ → dTDP + H+ + NADP+ in the cytosol. NAD kinase (dTTP) (EC 2.7.1.23), encoded by Flavobacterium_sp._S1_bc01__testmultiplegenomes.RAST.CDS.1975.
- ATP + H+ + NMN → NAD+ + Diphosphate in the cytosol. nicotinamide-nucleotide adenylyltransferase (EC 2.7.7.1, 2.7.7.18), encoded by Flavobacterium_sp._S1_bc01__testmultiplegenomes.RAST.CDS.1638.
- 2 H+ + 5-Phospho-alpha-D-ribose 1-diphosphate + quinolinate(2-) → CO2 + Nicotinate D-ribonucleotide + Diphosphate in the cytosol. Nicotinate-Nucleotide Diphosphorylase (Carboxylating) (EC 2.4.2.19), encoded by Flavobacterium_sp._S1_bc01__testmultiplegenomes.RAST.CDS.2745.
- ATP + H+ + Nicotinate D-ribonucleotide → Deamino-NAD+ + Diphosphate in the cytosol. Nicotinate-Nucleotide Adenylyltransferase (EC 2.7.7.1, 2.7.7.18), encoded by Flavobacterium_sp._S1_bc01__testmultiplegenomes.RAST.CDS.1638.
- ATP + Deamino-NAD+ + Ammonium → AMP + H+ + NAD+ + Diphosphate in the cytosol. NAD synthase (nh3) (EC 6.3.1.5, 6.3.5.1), encoded by Flavobacterium_sp._S1_bc01__testmultiplegenomes.RAST.CDS.2080.
- 5,6-Dimethylbenzimidazole + Nicotinate D-ribonucleotide → N1-(5-Phospho-alpha-D-ribosyl)-5,6-dimethylbenzimidazole + H+ + Nicotinate in the cytosol. Nicotinate-nucleotide dimethylbenzimidazole phosphoribosyltransferase (EC 2.4.2.21), no gene assigned.
- H+ + Nicotinate + alpha-D-Ribose 1-phosphate ⇌ Nicotinate D-ribonucleoside + phosphate in the cytosol. nucleotide phosphatase (EC 2.4.2.1), encoded by Flavobacterium_sp._S1_bc01__testmultiplegenomes.RAST.CDS.3373 or Flavobacterium_sp._S1_bc01__testmultiplegenomes.RAST.CDS.643.
- H2O + Nicotinate D-ribonucleotide → Nicotinate D-ribonucleoside + phosphate in the cytosol. Nicotinate D-Ribonucleotide Phosphohydrolase (EC 3.1.3.-, 3.1.3.5), encoded by Flavobacterium_sp._S1_bc01__testmultiplegenomes.RAST.CDS.1059 or (Flavobacterium_sp._S1_bc01__testmultiplegenomes.RAST.CDS.2758 or Flavobacterium_sp._S1_bc01__testmultiplegenomes.RAST.CDS.2757) or Flavobacterium_sp._S1_bc01__testmultiplegenomes.RAST.CDS.2382.
- H2O + NMN ⇌ Ammonium + Nicotinate D-ribonucleotide in the cytosol. Nicotinamide-D-Ribonucleotide Amidohydrolase, encoded by Flavobacterium_sp._S1_bc01__testmultiplegenomes.RAST.CDS.2451.
- phosphate + N-Ribosylnicotinamide ⇌ H+ + Nicotinamide + alpha-D-Ribose 1-phosphate in the cytosol. Purine-Nucleoside Phosphorylase (EC 2.4.2, 2.4.2.1), encoded by Flavobacterium_sp._S1_bc01__testmultiplegenomes.RAST.CDS.3373 or Flavobacterium_sp._S1_bc01__testmultiplegenomes.RAST.CDS.643.

Genes: Flavobacterium_sp._S1_bc01__testmultiplegenomes.RAST.CDS.1975, Flavobacterium_sp._S1_bc01__testmultiplegenomes.RAST.CDS.2080, Flavobacterium_sp._S1_bc01__testmultiplegenomes.RAST.CDS.1638, Flavobacterium_sp._S1_bc01__testmultiplegenomes.RAST.CDS.2745, Flavobacterium_sp._S1_bc01__testmultiplegenomes.RAST.CDS.3373, Flavobacterium_sp._S1_bc01__testmultiplegenomes.RAST.CDS.643, Flavobacterium_sp._S1_bc01__testmultiplegenomes.RAST.CDS.1059, Flavobacterium_sp._S1_bc01__testmultiplegenomes.RAST.CDS.2758, Flavobacterium_sp._S1_bc01__testmultiplegenomes.RAST.CDS.2757, Flavobacterium_sp._S1_bc01__testmultiplegenomes.RAST.CDS.2382, Flavobacterium_sp._S1_bc01__testmultiplegenomes.RAST.CDS.2451

Subsystem: NAD metabolism